Leucodelphinidin biosynthesis

Organism: Zoysia japonica
Source: Plant Reactome R-ZJA-1119322; GO: obsolete leucoanthocyanidin biosynthetic process (GO:0051557)

Inferred computationally, by protein orthology, from the curated rice pathway; names of forms and residue numbers follow that pathway's proteins.

Parent pathway: Secondary metabolism

Steps (the source gives no order):

1. eriodictyol+O2+alpha-ketoglutarate->dihydroquercetin+CO2+succinate
Inputs: eriodictyol + O2 + 2OG
Outputs: dihydroquercetin + CO2 + SUCCA
Location: cytosol
Enzyme or catalyst: Zjn_sc00023.1.g05630.1.am.mk, flavanone 3-dioxygenase activity (EC 1.14.11.9)
Where:
  2OG = 2-oxoglutarate(2-)
  dihydroquercetin = (+)-taxifolin
  SUCCA = succinate(2-)

2. dihydrokaempferol + NADPH + H+ + O2 -> dihydroquercetin + NADP+ + H2O
Inputs: dihydrokaempferol + NADPH + H+ + O2
Outputs: dihydroquercetin + NADP+ + H2O
Location: cytosol
Enzyme or catalyst: Homologues of flavonoid-3-hydroxylase (LOC_OS10G16974.1), flavonoid 3'-monooxygenase activity (EC 1.14.14.82)
Where:
  Homologues of flavonoid-3-hydroxylase (LOC_OS10G16974.1) = any of Zjn_sc00039.1.g02700.1.am.mk, Zjn_sc00136.1.g00270.1.am.mkhc, Zjn_sc00073.1.g00190.1.am.mk, Zjn_sc00002.1.g00600.1.sm.mk

Members (5): Zjn_sc00002.1.g00600.1.sm.mk, Zjn_sc00023.1.g05630.1.am.mk, Zjn_sc00039.1.g02700.1.am.mk, Zjn_sc00073.1.g00190.1.am.mk, Zjn_sc00136.1.g00270.1.am.mkhc